# leptin system pathway

Organism: Chlorocebus sabaeus
Source: Rat Genome Database Pathway Ontology annotations
Evidence codes: ISO sequence orthology

Leptin acts on two populations of hypothalamic neurons that express orexigenic (feeding inducing) and anorexigenic genes, respectively. Leptin reduces the expression of genes from the former and enhances the expression of genes from the latter neurons. The leptin mediated response acts primarily via Jak-dependent activation of STAT.

Genes annotated directly (10):
- IRS1 (insulin receptor substrate 1): ISO PMID:15316008
- IRS2 (insulin receptor substrate 2): ISO PMID:15316008
- JAK2 (Janus kinase 2): ISO PMID:15316008; ISO PMID:17010638
- LEP (leptin): ISO PMID:11102451; ISO PMID:12079865; ISO PMID:17010638
- LEPR (leptin receptor): ISO PMID:11102451; ISO PMID:12079865; ISO PMID:17010638
- PTPN1 (protein tyrosine phosphatase non-receptor type 1): ISO PMID:15821101
- PTPN11 (protein tyrosine phosphatase non-receptor type 11): ISO PMID:17872473
- SH2B1 (SH2B adaptor protein 1): ISO PMID:15316008
- SOCS3 (suppressor of cytokine signaling 3): ISO PMID:17010638
- STAT3 (signal transducer and activator of transcription 3): ISO PMID:17010638

Further genes annotated to more specific terms (1):
- INSR (insulin receptor)

Identifier: PW:0000363
Parent terms: is a peptide and protein hormone signaling pathway; part of energy homeostasis pathway
Child terms with annotated genes: altered leptin system pathway (3)
